Trehalose biosynthesis in Micromonospora narathiwatensis

Class: Glycan biosynthesis. Proteins placed by automatic annotation (unreviewed entries).

Member: trehalose-phosphatase (EC 3.1.3.12). Genes: GA0070621_5547 (A0A1A9ADJ6)
  alpha,alpha-trehalose 6-phosphate + H2O = alpha,alpha-trehalose + phosphate [RHEA:23420]
